Organism: Amphritea atlantica. Proteins placed by automatic annotation (unreviewed entries).

Member: acyl phosphate:glycerol-3-phosphate acyltransferase (EC 2.3.1.275). Genes: plsY (SAMN03080615_04283, A0A1H9M708)
  an acyl phosphate + sn-glycerol 3-phosphate = a 1-acyl-sn-glycero-3-phosphate + phosphate [RHEA:34075]
Member: phosphate acyltransferase (EC 2.3.1.274). Genes: plsX (SAMN03080615_02588, A0A1H9IIX0)
  a fatty acyl-[ACP] + phosphate = an acyl phosphate + holo-[ACP] [RHEA:42292]

Pathway: phospholipid metabolism (lipid metabolism) in Amphritea atlantica.
